One subsystem of EMBL GEMs Ehrlichia canis str Jake, a genome-scale metabolic model of Ehrlichia canis str Jake: 3 reactions and 3 genes.
The model file names no subsystems; reactions are grouped by the subsystem or pathway that their identifiers have in BiGG, VMH, KEGG or MetaCyc, so a group may be only a fragment of its pathway.

reaction | equation | compartment | EC | gene rule | PMID
Glutamine synthetase | ATP + L-Glutamate + Ammonium → ADP + L-Glutamine + H+ + Phosphate | cytosol | 6.3.1.2 | WP_011304273.1 or WP_044262099.1 | -
Glutamate Decarboxylase | L-Glutamate + H+ → 4-Aminobutanoate + CO2 | cytosol | 4.1.1.15 | - | -
Glutamate dehydrogenase  NAD | L-Glutamate + H2O + NAD+ → 2-Oxoglutarate + H+ + NADH + Ammonium | cytosol | 1.4.1.4 | WP_011304428.1 | -

Genes: WP_011304273.1, WP_044262099.1, WP_011304428.1

Subsystem: Glutamate metabolism